Pantothenate and CoA biosynthesis in Drosophila willistoni
Subsystem of Path2Models BMID000000141541, a genome-scale metabolic model of Drosophila willistoni. It holds 15 reactions and 11 genes.
The model assigns no subsystems; reactions are grouped by the KEGG pathway of their KEGG reaction, so a group may be only a fragment of its pathway. Arrows are two-way because the pipeline did not curate directions.

reaction | equation | compartment | EC | gene rule | PMID
MNXR1810_i: 5,6-Dihydrouracil:NADP+ oxidoreductase | H(+) + uracil + NADPH <-> NADP(+) + 5,6-dihydrouracil | intracellular | 1.3.1.1, 1.3.1.2 | su(r) | -
MNXR1580_i: 5,6-Dihydrouracil amidohydrolase | H2O + 5,6-dihydrouracil <-> H(+) + N-carbamoyl-beta-alaninate | intracellular | 3.5.2.2 | CRMP | -
MNXR5290_i: N-Carbamoyl-beta-alanine amidohydrolase | 2 H(+) + H2O + N-carbamoyl-beta-alaninate <-> CO(2) + beta-alanine zwitterion + NH4(+) | intracellular | 3.5.1.6 | LOC6648766 | -
MNXR855_i: L-aspartate 1-carboxy-lyase (beta-alanine-forming) | H(+) + L-aspartate(1-) <-> CO(2) + beta-alanine zwitterion | intracellular | 4.1.1.11, 4.1.1.15 | Gad1 or black | -
MNXR4382_i: N-[(R)-4'-Phosphopantothenoyl]-L-cysteine carboxy-lyase | H(+) + N-[(R)-4-phosphonatopantothenoyl]-L-cysteinate <-> CO(2) + D-pantetheine 4'-phosphate | intracellular | 4.1.1.36 | Dwil_GK15923 | -
MNXR5843_i: ATP:pantothenate 4'-phosphotransferase | H(+) + D-pantetheine 4'-phosphate + ADP <-> pantetheine + ATP | intracellular | 2.7.1.33, 2.7.1.34 | fbl or LOC6641763 | -
MNXR4514_i: ATP:pantetheine-4'-phosphate adenylyltransferase | H(+) + ATP + D-pantetheine 4'-phosphate <-> diphosphate(3-) + 3'-dephospho-CoA(2-) | intracellular | 2.7.7.3 | Ppat-Dpck | -
MNXR1772_i: ATP:dephospho-CoA 3'-phosphotransferase | H(+) + CoA + ADP <-> ATP + 3'-dephospho-CoA(2-) | intracellular | 2.7.1.24 | Ppat-Dpck | -
MNXR1773_i: Dephospho-CoA nucleotidohydrolase | H2O + 3'-dephospho-CoA(2-) <-> 2 H(+) + AMP + D-pantetheine 4'-phosphate | intracellular | 3.6.1.9 | Ppat-Dpck | -
MNXR4401_i: (R)-4'-Phosphopantothenate:L-cysteine ligase | H(+) + diphosphate(3-) + AMP + N-[(R)-4-phosphonatopantothenoyl]-L-cysteinate <-> ATP + (R)-4'-phosphopantothenate + L-cysteine zwitterion | intracellular | 6.3.2.5 | Ppcs | -
MNXR4400_i: (R)-4'-Phosphopantothenate:L-cysteine ligase | (R)-4'-phosphopantothenate + L-cysteine zwitterion + CTP(3-) <-> H(+) + diphosphate(3-) + CMP + N-[(R)-4-phosphonatopantothenoyl]-L-cysteinate | intracellular | 6.3.2.5 | Ppcs | -
MNXR15661_i: ATP:pantothenate 4'-phosphotransferase | H(+) + N-[(R)-4-phosphonatopantothenoyl]-L-cysteinate + ADP <-> ATP + N-[(R)-pantothenoyl]-L-cysteinate | intracellular | 2.7.1.33 | fbl or LOC6641763 | -
MNXR4362_i: ATP:pantothenate 4'-phosphotransferase | H(+) + (R)-4'-phosphopantothenate + ADP <-> ATP + (R)-pantothenate | intracellular | 2.7.1.33 | fbl or LOC6641763 | -
MNXR5810_i: 5,6-Dihydrouracil:NAD+ oxidoreductase | H(+) + NADH(2-) + uracil <-> 5,6-dihydrouracil + NAD(+) | intracellular | 1.3.1.1 | su(r) | -
MNXR32586_i: L-Valine:2-oxoglutarate aminotransferase | 3-methyl-2-oxobutanoate + L-glutamate <-> L-valine zwitterion + 2-oxoglutarate | intracellular | 2.6.1.42, 2.6.1.6 | Bcat | -